LPS lipid A biosynthesis in Fulvimarina manganoxydans

Class: Bacterial outer membrane biogenesis. Proteins placed by automatic annotation (unreviewed entries).

Member: UDP-N-acetylglucosamine diphosphorylase (EC 2.7.7.23); glucosamine-1-phosphate N-acetyltransferase (EC 2.3.1.157). Genes: glmU (SAMN06297251_103132, A0A1W1ZU30)
  N-acetyl-alpha-D-glucosamine 1-phosphate + UTP + H(+) = UDP-N-acetyl-alpha-D-glucosamine + diphosphate [RHEA:13509]
  alpha-D-glucosamine 1-phosphate + acetyl-CoA = N-acetyl-alpha-D-glucosamine 1-phosphate + CoA + H(+) [RHEA:13725]
Member: UDP-3-O-(3-hydroxymyristoyl)glucosamine N-acyltransferase (EC 2.3.1.191). Genes: lpxD (SAMN06297251_101425, A0A1W1YKS5)
  a UDP-3-O-[(3R)-3-hydroxyacyl]-alpha-D-glucosamine + a (3R)-hydroxyacyl-[ACP] = a UDP-2-N,3-O-bis[(3R)-3-hydroxyacyl]-alpha-D-glucosamine + holo-[ACP] + H(+) [RHEA:53836]
